Acetyl-CoA biosynthesis in Parapusillimonas granuli

Class: Metabolic intermediate biosynthesis. Proteins placed by automatic annotation (unreviewed entries).

Sub-pathway: acetyl-CoA from acetate
Step 1 of 2: acetate kinase (EC 2.7.2.1). Genes: ackA (H0A72_07385, A0A853FX11), ackA (H0A72_06570, A0A853FZ93)
  acetate + ATP = acetyl phosphate + ADP [RHEA:11352]
